Tricarboxylic acid cycle in Christiangramia flava JLT2011

Class: Carbohydrate metabolism. Proteins placed by automatic annotation (unreviewed entries).

Sub-pathway: (S)-malate from fumarate
Step 1 of 1: fumarate hydratase (EC 4.2.1.2). Genes: fumC (GRFL_3540, A0A1L7IAK4)
  (S)-malate = fumarate + H2O [RHEA:12460]

Sub-pathway: oxaloacetate from (S)-malate (quinone route)
Step 1 of 1: malate dehydrogenase (quinone) (EC 1.1.5.4). Genes: mqo (GRFL_2460, A0A1L7I7I6)
  (S)-malate + a quinone = a quinol + oxaloacetate [RHEA:46012]

Sub-pathway: isocitrate from oxaloacetate
Step 1 of 2: citrate synthase (unknown stereospecificity) (EC 2.3.3.16); citrate (Si)-synthase (EC 2.3.3.1). Genes: GRFL_0766 (A0A1L7I1K0)
  oxaloacetate + acetyl-CoA + H2O = citrate + CoA + H(+) [RHEA:16845]
Step 2 of 2: aconitate hydratase (EC 4.2.1.3). Genes: GRFL_0487 (A0A1L7I0W1)
  citrate = D-threo-isocitrate [RHEA:10336]

Sub-pathway: succinate from succinyl-CoA (ligase route)
Step 1 of 1: succinate--CoA ligase (ADP-forming) (EC 6.2.1.5); succinate--CoA ligase (GDP-forming) (EC 6.2.1.4). Genes: sucC (GRFL_2612, A0A1L7I6X1), sucD (GRFL_3497, A0A1L7I9D5)
  succinate + ATP + CoA = succinyl-CoA + ADP + phosphate [RHEA:17661]
  GTP + succinate + CoA = succinyl-CoA + GDP + phosphate [RHEA:22120]
